A KEGG organism pathway
Organism: Roseibium aggregatum (Prokaryotes > Bacteria > Alphaproteobacteria > Roseibium)
Genes are placed on KEGG's reference pathway by orthology. The organism may not use every step.

Reactions:
* Phosphonoacetaldehyde => Acetaldehyde. Phosphonoacetaldehyde + H2O <=> Acetaldehyde + Orthophosphate (R00747, EC 3.11.1.1). Catalysed by phosphonoacetaldehyde hydrolase: QUB73_12880.
* Methylphosphonate => alpha-D-Ribose 1-methylphosphonate 5-triphosphate. ATP + Methylphosphonate <=> alpha-D-Ribose 1-methylphosphonate 5-triphosphate + Adenine (R10185, EC 2.7.8.37). Catalysed by alpha-D-ribose 1-methylphosphonate 5-triphosphate synthase subunit PhnL: phnL (QUB73_02720); alpha-D-ribose 1-methylphosphonate 5-triphosphate synthase subunit PhnI: QUB73_02740; alpha-D-ribose 1-methylphosphonate 5-triphosphate synthase subunit PhnH: phnH (QUB73_02745); alpha-D-ribose 1-methylphosphonate 5-triphosphate synthase subunit PhnG: phnG (QUB73_02750).
* alpha-D-Ribose 1-methylphosphonate 5-triphosphate => alpha-D-Ribose 1-methylphosphonate 5-phosphate. alpha-D-Ribose 1-methylphosphonate 5-triphosphate + H2O <=> alpha-D-Ribose 1-methylphosphonate 5-phosphate + Diphosphate (R10186, EC 3.6.1.63). Catalysed by alpha-D-ribose 1-methylphosphonate 5-triphosphate diphosphatase: QUB73_02710, QUB73_12560.
* alpha-D-Ribose 1-methylphosphonate 5-phosphate => Methane + alpha-D-Ribose 1,2-cyclic phosphate 5-phosphate. alpha-D-Ribose 1-methylphosphonate 5-phosphate + S-Adenosyl-L-methionine + Reduced acceptor <=> alpha-D-Ribose 1,2-cyclic phosphate 5-phosphate + Methane + L-Methionine + 5'-Deoxyadenosine + Acceptor (R10204, EC 4.7.1.1). Catalysed by alpha-D-ribose 1-methylphosphonate 5-phosphate C-P lyase: QUB73_02730.
* alpha-D-Ribose 1,2-cyclic phosphate 5-phosphate => D-Ribose 1,5-bisphosphate. alpha-D-Ribose 1,2-cyclic phosphate 5-phosphate + H2O <=> D-Ribose 1,5-bisphosphate (R10205, EC 3.1.4.55). Catalysed by phosphoribosyl 1,2-cyclic phosphate phosphodiesterase: QUB73_15310.
* N-Monomethyl-2-aminoethylphosphonate => Phosphonoacetaldehyde. N-Monomethyl-2-aminoethylphosphonate + Oxygen + H2O <=> Phosphonoacetaldehyde + Methylamine + Hydrogen peroxide (R13384, EC 1.5.3.27). Catalysed by 2-(methylaminoethyl)phosphonate oxidase: QUB73_12885.
* 2-Aminoethylphosphonate => Phosphonoacetaldehyde. 2-Aminoethylphosphonate + Oxygen + H2O <=> Phosphonoacetaldehyde + Ammonia + Hydrogen peroxide (R13389, EC 1.5.3.27). Catalysed by 2-(methylaminoethyl)phosphonate oxidase: QUB73_12885.

This pathway is Phosphonate and phosphinate metabolism - Roseibium aggregatum.
KEGG pathway ragg00440
Class: Metabolism > Metabolism of other amino acids

Natural products containing carbon-phosphorous bonds, so-called C-P compounds, are derivatives of phosphonate and phosphinate with substitution of alkyl group for hydrogen of phosphorus-hydrogen bonds. C-P compounds have been found in many organisms, but only protists and bacteria, mostly Actinobacteria, have biosynthetic capacity. A common reaction in the biosynthetic pathway is C-P bond forming reaction from phosphoenolpyruvate (PEP) to phosphonopyruvate (PnPy) catalyzed by PEP phosphomutase. 2-Aminoethylphosphonate (AEP) is the most abundant C-P compound in the natural world. AEP derivatives include phosphonoprotein, phosphonoglycan, and phosphonolipid. Other known C-P compounds are bioactive substances used in medicine (antibiotics) and agriculture (herbicide) such as fosfomycin, FR-33289, rhizocticin, and bialaphos.
